Heme biosynthesis in Sideroxydans lithotrophicus ES-1

Genome GCF_000025705.1 (Betaproteobacteria); 13 of 14 orthologous groups present.

- GlnS, Glutamyl-tRNA synthetase (COG0008; EC 6.1.1.17): SLIT_RS03350 (WP_013028812.1, 559 aa), SLIT_RS04815 (WP_013029100.1, 304 aa), SLIT_RS07680 (WP_013029673.1, 468 aa)
  tRNA(Glu) + L-glutamate + ATP = L-glutamyl-tRNA(Glu) + AMP + diphosphate
- HemA, Glutamyl-tRNA reductase (COG0373; EC 1.2.1.70): SLIT_RS01250 (WP_013028396.1, 417 aa)
  (S)-4-amino-5-oxopentanoate + tRNA(Glu) + NADP(+) = L-glutamyl-tRNA(Glu) + NADPH + H(+)
- HemL, Glutamate-1-semialdehyde aminotransferase (COG0001; EC 5.4.3.8): SLIT_RS00205 (WP_013028180.1, 427 aa)
  (S)-4-amino-5-oxopentanoate = 5-aminolevulinate
- HemB, Delta-aminolevulinic acid dehydratase (porphobilinogen synthase) (COG0113; EC 4.2.1.24): SLIT_RS00195 (WP_013028178.1, 333 aa)
  2 5-aminolevulinate = porphobilinogen + 2 H2O + H(+)
- HemC, Porphobilinogen deaminase (COG0181; EC 2.5.1.61): SLIT_RS01310 (WP_013028408.1, 314 aa)
  4 porphobilinogen + H2O = hydroxymethylbilane + 4 NH4(+)
- HemD, Uroporphyrinogen-III synthase (COG1587; EC 4.2.1.75): SLIT_RS01315 (WP_013028409.1, 258 aa)
  hydroxymethylbilane = uroporphyrinogen III + H2O
- HemE, Uroporphyrinogen-III decarboxylase (COG0407; EC 4.1.1.37): SLIT_RS00580 (WP_013028258.1, 354 aa)
  uroporphyrinogen III + 4 H(+) = coproporphyrinogen III + 4 CO2
- HemF, Coproporphyrinogen III oxidase, oxygen-dependent (COG0408; EC 1.3.3.3): SLIT_RS01455 (WP_013028437.1, 304 aa)
  coproporphyrinogen III + O2 + 2 H(+) = protoporphyrinogen IX + 2 CO2 + 2 H2O
- HemN, Coproporphyrinogen III oxidase, SAM-dependent (COG0635; EC 1.3.98.3): SLIT_RS02015 (WP_013028545.1, 399 aa), SLIT_RS02105 (WP_013028563.1, 467 aa)
  coproporphyrinogen III + 2 S-adenosyl-L-methionine = protoporphyrinogen IX + 2 5'-deoxyadenosine + 2 L-methionine + 2 CO2
- FldA, Protoporphyrinogen IX dehydrogenase (menaquionone) (COG0716; EC 1.3.5.3): SLIT_RS04620 (WP_013029061.1, 180 aa)
  protoporphyrinogen IX + 3 a quinone = protoporphyrin IX + 3 a quinol
- HemJ, Protoporphyrinogen oxidase HemJ (COG1981; EC 1.3.99.-): SLIT_RS14060 (WP_013030936.1, 136 aa)
- HemH, Protoheme ferro-lyase (ferrochelatase) (COG0276; EC 4.99.1.1): SLIT_RS05225 (WP_013029182.1, 362 aa)
- CysG2, Siroheme synthase (precorrin-2 oxidase/ferrochelatase domain) (COG1648; EC 1.3.1.76): SLIT_RS08360 (WP_013029803.1, 458 aa)
  precorrin-2 + NAD(+) = sirohydrochlorin + NADH + 2 H(+)
Not found in this genome: HemY (COG1232)
